Trichoderma citrinoviride v4 (Trici4)

Carbohydrate-active enzymes of this genome, by CAZy family (JGI protein ids).
Taxonomy ID: 58853
Lineage: cellular organisms; Eukaryota; Opisthokonta; Fungi; Dikarya; Ascomycota; saccharomyceta; Pezizomycotina; leotiomyceta; sordariomyceta; Sordariomycetes; Hypocreomycetidae; Hypocreales; Hypocreaceae; Trichoderma
PMID: 29630596
Glycoside Hydrolases (GH) in 215 proteins; GlycosylTransferases (GT) in 92 proteins; Polysaccharide Lyases (PL) in 6 proteins; Carbohydrate Esterases (CE) in 13 proteins; Auxiliary Activitys (AA) in 33 proteins; Carbohydrate-Binding Modules (CBM) in 51 proteins

GH1
  1163053
  1124340
GH2
  65280
  48614
  1120432
  16648
  1136047
  1173390
  45332
  1126853
GH3
  1128946
  55497
  1130330
  1133892
  17953
  1170592
  1135350
  55459
  1124887
  1173360
  1111544
  1164680
  1131194
GH5
  1127792
  1129273
  1192480
  1183279
  1202595
  59807
GH5+CBM1
  1117895
GH7+CBM1
  1142876
  1160011
GH10
  1175971
GH11
  152833
  1134467
  1163377
GH12
  1155840
  1172366
GH13
  1164829
  151423
  1136951
GH13+GH133
  1118191
GH15
  1170243
GH15+CBM20
  1116754
GH16
  169387
  1173006
  1135545
  1204729
  1103784
  157892
  1128957
  1097286
  1130768
  1134275
  1145351
  1140398
  1121761
  1096064
  1141183
GH17
  1144684
  1173554
  1134340
  1096568
  1144654
GH18
  1133385
  1144166
  1163260
  1118428
  1190580
  55281
  1134449
  1169519
  1110456
  161358
  1116889
  1134658
GH18+CBM1
  1169225
  1144718
  1135927
GH20
  1161084
  1155069
  1161214
GH24
  1144213
GH25
  1163346
GH27
  22572
  1134118
  1171554
  1165441
  1136835
  54667
  1158884
  1128649
GH28
  1186402
  1120958
  1130809
  61825
  1127208
GH30
  1111950
  1126724
  1177945
  1113379
  1135668
GH31
  1134238
  16651
  1130170
  24567
  54812
GH35
  1193787
GH36
  1171580
  1112676
GH37
  1143059
  60550
GH38
  1142336
GH39
  1173120
GH43+CBM66
  1191392
GH43+CBM91
  1129215
GH45+CBM1
  1127360
GH47
  1117251
  1134867
  1122789
  1135239
  1126943
  1166017
  140909
  1111929
GH54+CBM42
  1128407
  1108957
GH55
  50403
  1135149
  1140399
  1090038
  1087233
  1165673
  1143855
  1119011
  1169844
GH62
  153227
GH63
  1134240
GH64
  1130833
  1142738
  1133704
GH65
  1127622
GH65+CBMnc
  1159272
GH67
  1128049
GH71
  1169575
  304
GH71+CBM24+CBM24
  1131208
  1131143
GH72
  1136223
  1191486
  1118915
GH72+CBM43
  1171515
  1136321
GH74+CBM1
  1156470
GH75
  65774
  1184692
  1171092
GH76
  1175337
  1191379
  1131461
  153570
  1167218
  1130047
  1107461
  1109817
GH78
  1121408
GH79
  1186775
  1168165
  1121571
  1197794
GH81
  1113252
GH81+CBM92
  1111133
GH89
  1181475
  67246
GH92
  1177641
  1163003
  140701
  1118299
  63331
  1177896
  3758
GH95
  55121
  1177596
  1190925
  1126261
GH105
  52631
GH115
  1113491
GH125
  1134139
  1161603
GH128
  1107753
  1126924
  1116666
  1202433
GH132
  1178164
  1108852
GH154
  1134246
GH195
  20849
  1173406
GHnc
  1169679
  1136406
  1127342
  1121182
  1176198
  1125177
  1118999
  1111874
GT1
  50187
  1113782
  1120594
  1172533
  1161677
  1202617
  23476
  1155063
GT2
  16069
  1125437
  1113136
  1159212
  1166599
  1125914
  1125827
  1134130
  1157875
  1124059
  1140357
  1137700
GT3
  1167288
GT4
  1131106
  1161846
  1166243
  1125590
  1120762
GT8
  1166495
  1182268
  1177196
GT15
  1169242
  1127985
  1118139
  1121957
GT17
  1144604
GT20
  170137
  1109148
  1117677
  1121371
GT21
  1137790
GT22
  1168425
  1110138
  1116236
  1139376
GT24
  1120893
GT31
  1158625
  1125101
GT32
  1122150
  1162368
  1123352
  1126540
  1114335
  1118423
  1127324
  1122229
GT33
  1175827
GT34
  1127624
  1133445
GT35
  1109133
GT39
  1135235
  1161766
  1133927
GT41
  1126159
GT48
  1120475
GT50
  1166676
GT57
  1135451
  1128496
GT58
  1117851
GT59
  1168304
GT62
  144911
  1156930
  1204860
GT64
  53977
  1117543
GT66
  1179531
GT69
  1144612
  1135234
  1131319
GT71
  18235
GT76
  1168692
GT90
  65948
  1130068
  1116775
  1203161
  1134662
  1172382
GTnc
  1185634
  1114191
  54829
  1124971
  1139108
  1184943
  1145185
PL7
  1168147
  8242
PL8
  1141611
PL20
  1166320
  1133162
PL38
  1194993
CE4
  1124942
CE5
  1163322
  1155980
  1168040
CE5+CBM1
  1116790
CE9
  1112867
CE16
  1186963
  1134081
CEnc
  1125041
  1173960
AA1
  1136524
  1167944
  1122839
  1130349
  1089527
  1167410
  1124499
  1129883
  1133968
AA2
  1207454
AA3
  1123388
  1190565
  1143940
  149160
  1136528
  1185278
  1135491
  1122551
  1128791
  1109048
  1108074
  1134726
AA5
  1205356
AA6
  1120096
AA9
  1155189
  1122402
AA9+CBM1
  1158070
AA11
  1186755
  1179409
  1175755
AA12
  140566
AA14
  1169760
  1109830
CBM1
  1123591
  51600
CBM1+CE15
  153347
CBM1+GH5
  1197951
CBM1+GH6
  1168162
CBM18+CE4
  1200216
CBM18+CE4+CBM18
  1177857
CBM18+GH16
  1135659
CBM21
  1168749
CBM48
  1162606
  1131404
  1111038
CBM48+GH13
  68866
CBM50
  1141546
  1144837
  1125003
CBM50+CBM18+CBM18+CBM18
  1169845
CBM50+CBM50
  5627
CBM50+CBM50+CBM18+GH18
  1125475
  1200054
  59955
CBM50+CBM50+CBM50
  147417
CBM50+CBM50+GH18
  1156502
CBM66+CBM66
  58510
CBMnc
  1204422
  1129011